Pantothenate and CoA biosynthesis - Shewanella maritima
KEGG pathway smai00770
Organism: Shewanella maritima (Prokaryotes > Bacteria > other Gammaproteobacteria > Shewanella)
Genes are placed on KEGG's reference pathway by orthology. The organism may not use every step.
Class: Metabolism > Metabolism of cofactors and vitamins

Coenzyme A biosynthesis, pantothenate => CoA (module M00120, complete in this genome)
1) Pantothenate => D-4'-Phosphopantothenate. ATP + Pantothenate <=> ADP + D-4'-Phosphopantothenate (R03018, EC 2.7.1.33). Catalysed by type I pantothenate kinase: EXU30_11065.
2) D-4'-Phosphopantothenate => (R)-4'-Phosphopantothenoyl-L-cysteine. CTP + D-4'-Phosphopantothenate + L-Cysteine <=> CMP + Diphosphate + (R)-4'-Phosphopantothenoyl-L-cysteine (R04231, EC 6.3.2.5). Catalysed by phosphopantothenoylcysteine decarboxylase / phosphopantothenate---cysteine ligase: coaBC (EXU30_12135).
3) (R)-4'-Phosphopantothenoyl-L-cysteine => Pantetheine 4'-phosphate. (R)-4'-Phosphopantothenoyl-L-cysteine <=> Pantetheine 4'-phosphate + CO2 (R03269, EC 4.1.1.36). Catalysed by phosphopantothenoylcysteine decarboxylase / phosphopantothenate---cysteine ligase: coaBC.
4) Pantetheine 4'-phosphate <=> Dephospho-CoA. ATP + Pantetheine 4'-phosphate <=> Diphosphate + Dephospho-CoA (R03035, EC 2.7.7.3). Catalysed by pantetheine-phosphate adenylyltransferase: EXU30_10965.
5) Dephospho-CoA => CoA. ATP + Dephospho-CoA <=> ADP + CoA (R00130, EC 2.7.1.24). Catalysed by dephospho-CoA kinase: EXU30_11460.

Pantothenate biosynthesis, valine/L-aspartate => pantothenate (module M00119, partly present)
1) L-Valine <=> 3-Methyl-2-oxobutanoic acid. L-Valine + 2-Oxoglutarate <=> 3-Methyl-2-oxobutanoic acid + L-Glutamate (R01214, EC 2.6.1.42). Catalysed by branched-chain amino acid aminotransferase: EXU30_12815.
2) 3-Methyl-2-oxobutanoic acid => 2-Dehydropantoate. 5,10-Methylenetetrahydrofolate + 3-Methyl-2-oxobutanoic acid + H2O <=> Tetrahydrofolate + 2-Dehydropantoate (R01226, EC 2.1.2.11). Catalysed by 3-methyl-2-oxobutanoate hydroxymethyltransferase: panB (EXU30_06360).
3) 2-Dehydropantoate <=> (R)-Pantoate. (R)-Pantoate + NADP+ <=> 2-Dehydropantoate + NADPH + H+ (R02472, EC 1.1.1.169). Catalysed by 2-dehydropantoate 2-reductase: EXU30_04685, EXU30_05965.
4) New starting compound: L-Aspartate => beta-Alanine. L-Aspartate <=> beta-Alanine + CO2 (R00489, EC 4.1.1.11). Catalysed by aspartate 1-decarboxylase: panP (EXU30_16690).
5) (R)-Pantoate + beta-Alanine => Pantothenate. ATP + (R)-Pantoate + beta-Alanine <=> AMP + Diphosphate + Pantothenate (R02473, EC 6.3.2.1). Catalysed by pantoate--beta-alanine ligase: EXU30_06365.

Further reactions
* Pantetheine 4'-phosphate <=> Dephospho-CoA. Dephospho-CoA + H2O <=> Pantetheine 4'-phosphate + AMP (R03036, EC 3.6.1.9). Catalysed by nucleoside triphosphate diphosphatase: EXU30_05200.
* CoA + Apo-[acyl-carrier protein] => Acyl-carrier protein + Adenosine 3',5'-bisphosphate. CoA + Apo-[acyl-carrier protein] <=> Adenosine 3',5'-bisphosphate + Acyl-carrier protein (R01625, EC 2.7.8.7, 2.7.8.-). Catalysed by holo-[acyl-carrier protein] synthase: EXU30_15460; 4'-phosphopantetheinyl transferase: EXU30_16230.
* Acyl-carrier protein => Pantetheine 4'-phosphate + Apo-[acyl-carrier protein]. Acyl-carrier protein + H2O <=> Pantetheine 4'-phosphate + Apo-[acyl-carrier protein] (R01623, EC 3.1.4.14). Catalysed by acyl carrier protein phosphodiesterase: EXU30_15955.
* Pyruvate => (S)-2-Acetolactate. (S)-2-Acetolactate + CO2 <=> 2 Pyruvate (R00226, EC 2.2.1.6). Catalysed by acetolactate synthase I/II/III large subunit: EXU30_01140, EXU30_12855; acetolactate synthase I/III small subunit: ilvN (EXU30_01145); acetolactate synthase II small subunit: ilvM (EXU30_12860).
* (S)-2-Acetolactate => (R)-2,3-Dihydroxy-3-methylbutanoate. (R)-2,3-Dihydroxy-3-methylbutanoate + NADP+ <=> (S)-2-Acetolactate + NADPH + H+ (R04439, EC 1.1.1.86). Catalysed by ketol-acid reductoisomerase: ilvC (EXU30_12845).
* (R)-2,3-Dihydroxy-3-methylbutanoate => 3-Methyl-2-oxobutanoic acid. (R)-2,3-Dihydroxy-3-methylbutanoate <=> 3-Methyl-2-oxobutanoic acid + H2O (R04441, EC 4.2.1.9). Catalysed by dihydroxy-acid dehydratase: EXU30_12865.
* Pantetheine => Pantetheine 4'-phosphate. ATP + Pantetheine <=> ADP + Pantetheine 4'-phosphate (R02971, EC 2.7.1.33). Catalysed by type I pantothenate kinase: EXU30_11065.
* N-((R)-Pantothenoyl)-L-cysteine => (R)-4'-Phosphopantothenoyl-L-cysteine. ATP + N-((R)-Pantothenoyl)-L-cysteine <=> ADP + (R)-4'-Phosphopantothenoyl-L-cysteine (R04391, EC 2.7.1.33). Catalysed by type I pantothenate kinase: EXU30_11065.

Modules complete in this genome
* Valine/isoleucine biosynthesis, pyruvate => valine / 2-oxobutanoate => isoleucine (M00019)
* Coenzyme A biosynthesis, pantothenate => CoA (M00120)
